Glycerol fermentation in Aureobasidium melanogenum CBS 110374

Class: Polyol metabolism. Proteins placed by automatic annotation (unreviewed entries).

Sub-pathway: glycerone phosphate from glycerol (oxidative route)
Step 2 of 2: glycerone kinase (EC 2.7.1.29); triokinase (EC 2.7.1.28). Genes: M437DRAFT_73458 (A0A074VUM6), M437DRAFT_71672 (A0A074W8H7)
  dihydroxyacetone + ATP = dihydroxyacetone phosphate + ADP + H(+) [RHEA:15773]
  D-glyceraldehyde + ATP = D-glyceraldehyde 3-phosphate + ADP + H(+) [RHEA:13941]
